Glutathione biosynthesis in Corallococcus aberystwythensis

Class: Sulfur metabolism. Proteins placed by automatic annotation (unreviewed entries).

Sub-pathway: glutathione from L-cysteine and L-glutamate
Step 2 of 2: glutathione synthase (EC 6.3.2.3). Genes: gshB (D7W81_38640, A0A3A8PCR3)
  gamma-L-glutamyl-L-cysteine + glycine + ATP = glutathione + ADP + phosphate + H(+) [RHEA:13557]
